Pathway: Ferroptosis - Numenius arquata (Eurasian curlew)
KEGG pathway narq04216
Organism: Numenius arquata (Eurasian curlew) (Eukaryotes > Animals > Birds > other Neoaves)
Derived from the reference map by orthology, which does not show that the pathway is active here.
Only part of this genome's gene assignments is listed here.
Class: Cellular Processes > Cell growth and death

Ferroptosis is a regulated form of cell death and characterized by a production of reactive oxygen species (ROS) from accumulated iron and lipid peroxidation. It can be induced by experimental compounds (e.g.,erastin, RSL3) or clinical drugs(e.g., sulfasalazine, sorafenib) in cancer cell and certain normal cells. It is involved in multiple physiological and pathological processes, such as cancer cell death, neurodegenerative disease, tissue damage and acute renal failure.

[Interactions and regulation (reference wiring, genes placed by orthology)]
- Fe3+ binds TF.
- TF binds TFRC.
- TFRC binds TF.
- VDAC2/VDAC3 indirectly activates Hydroxyl radical/Hydrogen peroxide.
- CYBB indirectly activates Hydroxyl radical/Hydrogen peroxide.
- Fe3+ binds FTH1.
- NCOA4 binds FTH1.

[Genes]
- HMOX1 (141479365): heme oxygenase 1 [K00510; EC 1.14.14.18]
- FTH1 (141465933): ferritin heavy chain [K00522; EC 1.16.3.1]
- SAT1 (141462469): diamine N-acetyltransferase [K00657; EC 2.3.1.57]
- ACSL4 (141464277): long-chain-fatty-acid---CoA ligase [K01897; EC 6.2.1.3]
- ACSL3 (141468346): long-chain-fatty-acid---CoA ligase [K01897; EC 6.2.1.3]
- ACSL1 (141469157): long-chain-fatty-acid---CoA ligase [K01897; EC 6.2.1.3]
- ACSL6 (141470535): long-chain-fatty-acid---CoA ligase [K01897; EC 6.2.1.3]
- ACSL5 (141472262): long-chain-fatty-acid---CoA ligase [K01897; EC 6.2.1.3]
- PRNP (141475750): prion protein [K05634]
- TFRC (141468209): transferrin receptor [K06503]
- ATG7 (141467796): ubiquitin-like modifier-activating enzyme ATG7 [K08337]
- ATG5 (141466462): autophagy-related protein 5 [K08339]
- NCOA4 (141469176): nuclear receptor coactivator 4 [K09289]
- STEAP3 (141463021): metalloreductase STEAP3 [K10142; EC 1.16.1.-]
- MAP1LC3A (141470853): microtubule-associated protein 1 light chain [K10435]
- MAP1LC3B (141471427): microtubule-associated protein 1 light chain [K10435]
- GCLC (141468250): glutamate---cysteine ligase catalytic subunit [K11204; EC 6.3.2.2]
- GCLM (141467723): glutamate---cysteine ligase regulatory subunit [K11205]
- LPCAT3 (141479699): lysophospholipid acyltransferase 5 [K13515; EC 2.3.1.23, 2.3.1.-]
- CP (141468733): ceruloplasmin [K13624; EC 1.16.3.1]
- SLC40A1 (141462978): solute carrier family 40 (iron-regulated transporter), member 1 [K14685]
- SLC39A8 (141464705): solute carrier family 39 (zinc transporter), member 8 [K14714]
- TF (141468872): transferrin [K14736]
- VDAC2 (141469249): voltage-dependent anion channel protein 2 [K15040]
- VDAC3 (141475636): voltage-dependent anion channel protein 3 [K15041]
- CYBB (141464267): NADPH oxidase 2 [K21421; EC 1.-.-.-]
- GSS (141471261): glutathione synthase [K21456; EC 6.3.2.3]
